Target: Cand1
Organism: Mus musculus (translated from human by orthology)
Evidence: text mining, prediction, high-throughput screens or automatic expansion of pathway diagrams; not curated as such by hand
Identifier: Q6ZQ38
Protein name: Cullin-associated NEDD8-dissociated protein 1

Text-mined or predicted regulation:
- Transcription factors without a cited paper, each regulates transcription of Cand1: Brca1, Zbtb33 [ENCODE-proximal]; Ctcf, Hif1a [ARACNe-GTEx, PAZAR, DoRothEA confidence D]; Deaf1, Maff, Nfyb, Six5, Sp2, Zfx [ReMap, DoRothEA confidence D]; E2f1, Egr1, Ets1, Fos, Foxa1, Gata2, Gata3, Sox2, Stat1, Tfap2c [PAZAR, DoRothEA confidence D]; Hnf4a [JASPAR, PAZAR, DoRothEA confidence C]